Protein glycosylation in Paramecium tetraurelia

Class: Protein modification. Proteins placed by automatic annotation (unreviewed entries).

Member: UDP-N-acetylglucosamine--dolichyl-phosphate N-acetylglucosaminephosphotransferase (EC 2.7.8.15). Genes: GSPATT00029124001 (A0BHS1)
  a di-trans,poly-cis-dolichyl phosphate + UDP-N-acetyl-alpha-D-glucosamine = an N-acetyl-alpha-D-glucosaminyl-diphospho-di-trans,poly-cis-dolichol + UMP [RHEA:13289]
Member: dolichyl-phosphate beta-D-mannosyltransferase (EC 2.4.1.83). Genes: GSPATT00019998001 (A0DTF0), GSPATT00022229001 (A0E193)
  a di-trans,poly-cis-dolichyl phosphate + GDP-alpha-D-mannose = a di-trans,poly-cis-dolichyl beta-D-mannosyl phosphate + GDP [RHEA:21184]
Member: dolichyl-diphosphooligosaccharide--protein glycotransferase (EC 2.4.99.18). Genes: GSPATT00008559001 (A0CMR3)
  a di-trans,poly-cis-dolichyl diphosphooligosaccharide + L-asparaginyl-[protein] = N(4)-(oligosaccharide-(1->4)-N-acetyl-beta-D-glucosaminyl-(1->4)-N-acetyl-beta-D-glucosaminyl)-L-asparaginyl-[protein] + a di-trans,poly-cis-dolichyl diphosphate + H(+) [RHEA:22980]
Member: GDP-Man:Man3GlcNAc2-PP-dolichol alpha-1,2-mannosyltransferase (EC 2.4.1.131). Genes: GSPATT00031255001 (A0BR58)
  an alpha-D-Man-(1->3)-[alpha-D-Man-(1->6)]-beta-D-Man-(1->4)-beta-D-GlcNAc-(1->4)-alpha-D-GlcNAc-diphospho-di-trans,poly-cis-dolichol + 2 GDP-alpha-D-mannose = an alpha-D-Man-(1->2)-alpha-D-Man-(1->2)-alpha-D-Man-(1->3)-[alpha-D-Man-(1->6)]-beta-D-Man-(1->4)-beta-D-GlcNAc-(1->4)-alpha-D-GlcNAc-diphospho-di-trans,poly-cis-dolichol + 2 GDP + 2 H(+) [RHEA:29523]
Other members. Genes: GSPATT00004361001 (A0BCK0), GSPATT00004592001 (A0BD81), GSPATT00004648001 (A0BIA9), GSPATT00005381001 (A0BQ13), GSPATT00037799001 (A0CEZ3), GSPATT00000811001 (A0CJY2), GSPATT00008634001 (A0CN26), GSPATT00001838001 (A0D6Y0), GSPATT00015853001 (A0DD77), GSPATT00019050001 (A0DPA1), GSPATT00021130001 (A0DWS0), GSPATT00002937001 (A0DY52), GSPATT00023036001 (A0E3J6), GSPATT00026546001 (A0EFY2), GSPATT00024025001 (Q3SEB4)
